ccrgem Chondrus 1.3: L-homoserine biosynthesis
Organism: Chondrus crispus
3 reactions and 4 genes.

1. ATP:L-aspartate 4-phosphotransferase (ASPARTATEKIN-RXN)
   ATP + L-aspartate ⇌ ADP + L-aspartyl-4-phosphate  (cytosol)
   Genes: (CHC_T00002228001_1) or (CHC_T00008550001_1)

2. aspartate-semialdehyde dehydrogenase (AsA dehydrogenase) (ASPARTATE-SEMIALDEHYDE-DEHYDROGENASE-RXN)
   NADP+ + L-aspartate-semialdehyde + phosphate ⇌ L-aspartyl-4-phosphate + H+ + NADPH  (cytosol)
   Genes: (CHC_T00009423001) or (CHC_T00009423001_1)

3. L-Homoserine:NAD+ oxidoreductase (HOMOSERDEHYDROG-RXN)
   L-aspartate-semialdehyde + H+ + NAD(P)H → L-homoserine + NAD(P)+  (cytosol)
   Genes: CHC_T00008550001_1

Genes: CHC_T00002228001_1, CHC_T00008550001_1, CHC_T00009423001, CHC_T00009423001_1